MapMan bin: Lipid metabolism > fatty acid biosynthesis > acetyl-CoA carboxylation > polymeric acetyl-CoA carboxylase complex > BC-BCCP-BADC subcomplex > regulatory subunit (BADC)
Species: Selaginella moellendorffii
Database: MapMan bin assignment (PLAZA 5.0)
Identifier: 5.1.3.2.3.3
Parent bin: Lipid metabolism > fatty acid biosynthesis > acetyl-CoA carboxylation > polymeric acetyl-CoA carboxylase complex > BC-BCCP-BADC subcomplex

Genes assigned to this bin (1):
- SMO358G0384
